Riboflavin metabolism in Mus musculus
Subsystem of Mouse-GEM, a genome-scale metabolic model of Mus musculus, version 2.1.0. It holds 7 reactions and 9 genes.

1. FAD nucleotidohydrolase (MAR06509), EC 3.6.1.9, 3.6.1.18
   FAD + H2O → AMP + FMN + 2 H+  (cytosol)
   Genes: Enpp3 or Enpp1
   Evidence: PMID 11579996, 11946484, 1315502, 5636362, 8881717, 9211338

2. riboflavin-5-phosphate phosphohydrolase (MAR06507), EC 3.1.3.2
   FMN + H2O → Pi + riboflavin  (cytosol)
   Genes: Acp3 or Acp4 or Acp7
   Evidence: PMID 12623014, 14630025

3. ATP:riboflavin 5'-phosphotransferase (MAR06506), EC 2.7.1.26
   ATP + riboflavin → ADP + FMN + H+  (cytosol)
   Genes: Rfk
   Evidence: PMID 12623014, 14630025

4. ATP:FMN adenylyltransferase (MAR06508), EC 2.7.7.2
   ATP + FMN + H+ → FAD + PPi  (cytosol)
   Genes: Flad1 or Lenep
   Evidence: PMID 16643857, 2157358, 6298797

5. FADH2:NAD+ oxidoreductase (MAR06510), EC 1.5.1.38
   FAD + H+ + NADH → FADH2 + NAD+  (cytosol)
   Evidence: PMID 10620517

6. FADH2:NADP+ oxidoreductase (MAR06511), EC 1.5.1.30
   FAD + H+ + NADPH → FADH2 + NADP+  (cytosol)
   Genes: Blvrb
   Evidence: PMID 10620517

7. MAR20117
   FAD + H2O → AMP + FMN + 2 H+  (peroxisome)
   Evidence: PMID 22185573

Genes: Rfk, Acp3, Acp4, Acp7, Flad1, Lenep, Enpp3, Enpp1, Blvrb